# Pyruvate metabolism - Pseudomonas hygromyciniae
KEGG pathway phyg00620
Organism: Pseudomonas hygromyciniae (Prokaryotes > Bacteria > other Gammaproteobacteria > Pseudomonas)
The steps and any description are KEGG's general ones. This genome's genes are matched to them by orthology.
Only part of this genome's gene assignments is listed here.
Class: Metabolism > Carbohydrate metabolism

Reactions:
  Pyruvate + Thiamin diphosphate => 2-(alpha-Hydroxyethyl)thiamine diphosphate. Pyruvate + Thiamin diphosphate <=> 2-(alpha-Hydroxyethyl)thiamine diphosphate + CO2 (R00014, EC 1.2.4.1). Catalysed by pyruvate dehydrogenase E1 component: aceE (JTY93_02135).
  2-(alpha-Hydroxyethyl)thiamine diphosphate + Enzyme N6-(lipoyl)lysine <=> [Dihydrolipoyllysine-residue acetyltransferase] S-acetyldihydrolipoyllysine + Thiamin diphosphate (R03270, EC 1.2.4.1). Catalysed by pyruvate dehydrogenase E1 component: aceE.
  Enzyme N6-(dihydrolipoyl)lysine <=> Enzyme N6-(lipoyl)lysine. Enzyme N6-(dihydrolipoyl)lysine + NAD+ <=> Enzyme N6-(lipoyl)lysine + NADH + H+ (R07618, EC 1.8.1.4). Catalysed by dihydrolipoyl dehydrogenase: lpdA (JTY93_08000), lpdA (JTY93_16445).
  Phosphoenolpyruvate => Oxaloacetate. Orthophosphate + Oxaloacetate <=> H2O + Phosphoenolpyruvate + CO2 (R00345, EC 4.1.1.31). Catalysed by phosphoenolpyruvate carboxylase: ppc (JTY93_05575).
  Acetyl-CoA <=> Acetyl phosphate. Acetyl-CoA + Orthophosphate <=> CoA + Acetyl phosphate (R00230, EC 2.3.1.8). Catalysed by phosphate acetyltransferase: pta (JTY93_04495).
  Pyruvate <=> Phosphoenolpyruvate. ATP + Pyruvate + H2O <=> AMP + Phosphoenolpyruvate + Orthophosphate (R00199, EC 2.7.9.2). Catalysed by pyruvate, water dikinase: ppsA (JTY93_18550).
  Phosphoenolpyruvate => Pyruvate. ATP + Pyruvate <=> ADP + Phosphoenolpyruvate (R00200, EC 2.7.1.40). Catalysed by pyruvate kinase: pyk (JTY93_07885), pyk (JTY93_20560).
  Acetyl-CoA => Acetoacetyl-CoA. 2 Acetyl-CoA <=> CoA + Acetoacetyl-CoA (R00238, EC 2.3.1.9). Catalysed by acetyl-CoA C-acetyltransferase: JTY93_18940.
  Pyruvate => Oxaloacetate. ATP + Pyruvate + HCO3- <=> ADP + Orthophosphate + Oxaloacetate (R00344, EC 6.4.1.1). Catalysed by pyruvate carboxylase subunit B: oadA (JTY93_27140).
  Acetyl-CoA => Malonyl-CoA. ATP + Acetyl-CoA + HCO3- <=> ADP + Orthophosphate + Malonyl-CoA (R00742, EC 6.4.1.2). Catalysed by acetyl-CoA carboxylase, biotin carboxylase subunit: accC (JTY93_02885); acetyl-CoA carboxylase carboxyl transferase subunit alpha: JTY93_05805.
  Acetyl-CoA => alpha-Isopropylmalate. alpha-Isopropylmalate + CoA <=> Acetyl-CoA + 3-Methyl-2-oxobutanoic acid + H2O (R01213, EC 2.3.3.13). Catalysed by 2-isopropylmalate synthase: leuA (JTY93_05190).
  (R)-Lactate <=> Pyruvate. (R)-Lactate + NAD+ <=> Pyruvate + NADH + H+ (R00704, EC 1.1.1.28). Catalysed by D-lactate dehydrogenase: JTY93_19235.
  Phosphoenolpyruvate => Pyruvate. Nucleoside triphosphate + Pyruvate <=> NDP + Phosphoenolpyruvate (R02320, EC 2.7.1.40). Catalysed by pyruvate kinase: pyk.
  (S)-Malate <=> Oxaloacetate. (S)-Malate + FAD <=> Oxaloacetate + FADH2 (R01257, EC 1.1.5.4). Catalysed by malate dehydrogenase (quinone): mqo (JTY93_17970), mqo (JTY93_22005).
  (S)-Lactate => Pyruvate. (S)-Lactate + 2 Ferricytochrome c <=> Pyruvate + 2 Ferrocytochrome c + 2 H+ (R00196, EC 1.1.2.3). Catalysed by L-lactate dehydrogenase (cytochrome): lldD (JTY93_20310).
  Acetaldehyde <=> Acetate. Acetaldehyde + NADP+ + H2O <=> Acetate + NADPH + H+ (R00711, EC 1.2.1.-). Catalysed by aldehyde dehydrogenase: JTY93_16325, JTY93_23365.
  Ethanol <=> Acetaldehyde. Ethanol + NAD+ <=> Acetaldehyde + NADH + H+ (R00754, EC 1.1.1.1). Catalysed by S-(hydroxymethyl)glutathione dehydrogenase / alcohol dehydrogenase: JTY93_05845; alcohol dehydrogenase: yiaY (JTY93_06380).
  (R)-S-Lactoylglutathione <=> Methylglyoxal. (R)-S-Lactoylglutathione <=> Glutathione + Methylglyoxal (R02530, EC 4.4.1.5). Catalysed by lactoylglutathione lyase: gloA (JTY93_11930).
  Ethanol <=> Acetaldehyde. Ethanol + 2 Ferricytochrome c <=> 2 Ferrocytochrome c + Acetaldehyde + 2 H+ (R05198, EC 1.1.2.8). Catalysed by alcohol dehydrogenase (cytochrome c): exaA (JTY93_16345).
